Vesicle trafficking > ER export trafficking > Coat protein II (COPII) coatomer machinery > coat protein recruiting > small GTPase (Sar1)
Triticum turgidum, MapMan bin assignment (PLAZA 5.0)

Identifier: 22.1.1.2.1
Parent bin: Vesicle trafficking > ER export trafficking > Coat protein II (COPII) coatomer machinery > coat protein recruiting

Genes assigned to this bin (8):
TRITD3Av1G103690, TRITD5Bv1G044810, TRITD5Av1G047820, TRITD3Bv1G098660, TRITD3Av1G080240, TRITD3Bv1G085610, TRITD7Bv1G134620, TRITD7Av1G186030
